Pathway: Methane metabolism - Neisseria bacilliformis
KEGG pathway nbc00680
Organism: Neisseria bacilliformis (Prokaryotes > Bacteria > Betaproteobacteria > Neisseria)
Genes are placed on KEGG's reference pathway by orthology. The organism may not use every step.
Class: Metabolism > Energy metabolism

Methane is metabolized principally by methanotrophs and methanogens in the global carbon cycle. Methanotrophs consume methane as the only source of carbon, while methanogens produce methane as a metabolic byproduct. Methylotrophs, which are microorganisms that can obtain energy for growth by oxidizing one-carbon compounds, such as methanol and methane, are situated between methanotrophs and methanogens. Methanogens can obtain energy for growth by converting a limited number of substrates to methane under anaerobic conditions. Three types of methanogenic pathways are known: CO2 to methane, methanol to methane, and acetate to methane. Methanogens use 2-mercaptoethanesulfonate (CoM; coenzyme M) as the terminal methyl carrier in methanogenesis and have four enzymes for CoM biosynthesis. Coenzyme B-Coenzyme M heterodisulfide reductase (Hdr), requiring for the final reaction steps of methanogenic pathway, is divided into two types: cytoplasmic HdrABC in most methanogens and membrane-bound HdrED in Methanosarcina species. In methanotrophs and methyltrophs methane is oxidized to form formaldehyde, which is at the diverging point for further oxidation to CO2 for energy source and assimilation for biosynthesis. There are three pathways that convert formaldehyde to C2 or C3 compounds: serine pathway, ribulose monophosphate pathway, and xylulose monophosphate pathway. The first two pathways are found in prokaryotes and the third is found in yeast. As a special case of methylotrophs, various amines can be used as carbon sources in trimethylamine metabolism.

Serine biosynthesis, glycerate-3P => serine (module M00020, partly present)
(1) 3-Phospho-D-glycerate => 3-Phosphonooxypyruvate. Reaction R01513. No gene is listed for this step.
(2) 3-Phosphonooxypyruvate => O-Phospho-L-serine. O-Phospho-L-serine + 2-Oxoglutarate <=> 3-Phosphonooxypyruvate + L-Glutamate (R04173, EC 2.6.1.52). Catalysed by phosphoserine aminotransferase: serC (H3L91_09130).
(3) O-Phospho-L-serine => L-Serine. O-Phospho-L-serine + H2O <=> L-Serine + Orthophosphate (R00582, EC 3.1.3.3). Catalysed by phosphoserine phosphatase: serB (H3L91_09220).

Formaldehyde assimilation, xylulose monophosphate pathway (module M00344, partly present)
(1) Formaldehyde => Glycerone. Reaction R01440. No gene is listed for this step.
(2) Glycerone => Glycerone phosphate. Reaction R01011. No gene is listed for this step.
(3) Glycerone phosphate <=> D-Fructose 1,6-bisphosphate. D-Fructose 1,6-bisphosphate <=> Glycerone phosphate + D-Glyceraldehyde 3-phosphate (R01068, EC 4.1.2.13). Catalysed by fructose-bisphosphate aldolase, class II: H3L91_01840.
(4) D-Fructose 1,6-bisphosphate => D-Fructose 6-phosphate. D-Fructose 1,6-bisphosphate + H2O <=> D-Fructose 6-phosphate + Orthophosphate (R00762, EC 3.1.3.11). Catalysed by fructose-1,6-bisphosphatase I: H3L91_08615.

Further reactions
* Glycine => L-Serine. 5,10-Methylenetetrahydrofolate + Glycine + H2O <=> Tetrahydrofolate + L-Serine (R00945, EC 2.1.2.1). Catalysed by glycine hydroxymethyltransferase: H3L91_04005.
* Hydroxypyruvate => D-Glycerate. D-Glycerate + NAD+ <=> Hydroxypyruvate + NADH + H+ (R01388, EC 1.1.1.29). Catalysed by glycerate dehydrogenase: H3L91_02190.
* 2-Phospho-D-glycerate <=> Phosphoenolpyruvate. 2-Phospho-D-glycerate <=> Phosphoenolpyruvate + H2O (R00658, EC 4.2.1.11). Catalysed by enolase 1/2/3: eno (H3L91_06135).
* Oxaloacetate => (S)-Malate. (S)-Malate + NAD+ <=> Oxaloacetate + NADH + H+ (R00342, EC 1.1.1.37). Catalysed by malate dehydrogenase: H3L91_07125.
* Acetate <=> Acetyl phosphate. ATP + Acetate <=> ADP + Acetyl phosphate (R00315, EC 2.7.2.1). Catalysed by acetate kinase: H3L91_11820.
* Acetyl phosphate <=> Acetyl-CoA. Acetyl-CoA + Orthophosphate <=> CoA + Acetyl phosphate (R00230, EC 2.3.1.8). Catalysed by phosphate acetyltransferase: pta (H3L91_09960).
* (2R)-3-Sulfolactate => 3-Sulfopyruvate. (2R)-3-Sulfolactate + NAD+ <=> 3-Sulfopyruvate + NADH + H+ (R07136, EC 1.1.1.37). Catalysed by malate dehydrogenase: H3L91_07125.
* L-Serine => 5,10-Methylenetetrahydromethanopterin. L-Serine + 5,6,7,8-Tetrahydromethanopterin <=> 5,10-Methylenetetrahydromethanopterin + Glycine + H2O (R09099, EC 2.1.2.1). Catalysed by glycine hydroxymethyltransferase: H3L91_04005.
* 2-Phospho-D-glycerate <=> 3-Phospho-D-glycerate (R01518, EC 5.4.2.11). Catalysed by 2,3-bisphosphoglycerate-dependent phosphoglycerate mutase: H3L91_10010.
* Pyruvate => Phosphoenolpyruvate. ATP + Pyruvate + H2O <=> AMP + Phosphoenolpyruvate + Orthophosphate (R00199, EC 2.7.9.2). Catalysed by pyruvate, water dikinase: ppsA (H3L91_07325).
